Clusters of the STRING functional association network
Organism: Ensifer meliloti
Each line gives the genes, then the name.

AIM00979.1, AIM00980.1, AIM00981.1, AIM01103.1, AIM01104.1, AIM01105.1 -> Mixed, incl. Clp protease, and START-like domain superfamily
AIL97863.1, AIL97865.1, AIL97869.1, lysM, AIL97893.1, AIL98141.1, AIL98142.1, AIL98147.1, AIL98590.1, AIL98704.1, AIL98705.1, AIL98707.1, AIL98710.1, AIL98711.1, AIL98752.1, AIL98777.1, AIL98790.1, tam, AIL98793.1, AIL98794.1, AIL98795.1, AIL98798.1, AIL98920.1, AIL98941.1, AIL98942.1, AIL98963.1, AIL99209.1, AIL99211.1, crcB, fghA, AIL99214.1, AIL99215.1, AIL99216.1, AIL99219.1, AIL99220.1, AIL99221.1, AIL99398.1, AIL99400.1, AIL99401.1, AIL99402.1, AIM00005.1, AIM00057.1, AIM00397.1, AIM00795.1 -> Mixed, incl. Alcohol dehydrogenase GroES-like domain, and Aldo/keto reductase family
AIL97863.1, AIL97865.1, AIL97869.1, lysM, AIL97893.1, AIL98141.1, AIL98142.1, AIL98147.1, AIL98590.1, AIL98704.1, AIL98705.1, AIL98707.1, AIL98710.1, AIL98711.1, AIL98777.1, AIL98790.1, AIL98798.1, AIL98920.1, AIL98941.1, AIL98942.1, AIL98963.1, AIL99219.1, AIL99220.1, AIL99221.1, AIL99398.1, AIL99400.1, AIL99401.1, AIL99402.1, AIM00005.1, AIM00057.1, AIM00397.1 -> Mixed, incl. Aldo/keto reductase family, and Alcohol dehydrogenase GroES-like domain
AIL97863.1, AIL97865.1, AIL97869.1, lysM, AIL97893.1, AIL98141.1, AIL98142.1, AIL98147.1, AIL98590.1, AIL98790.1, AIL98798.1, AIL98920.1, AIL98941.1, AIL98942.1, AIL98963.1, AIL99219.1, AIL99220.1, AIL99221.1, AIM00005.1, AIM00057.1 -> Mixed, incl. Aldo/keto reductase family, and Reactive oxygen species metabolic process
AIL98141.1, AIL98142.1, AIL98147.1, AIL98590.1, AIL98790.1, AIL98798.1, AIL98920.1, AIL98963.1, AIM00005.1, AIM00057.1 -> Aldo/keto reductase family, and Reactive oxygen species metabolic process
AIL98141.1, AIL98142.1, AIL98590.1, AIL98798.1, AIL98920.1 -> Reactive oxygen species metabolic process, and NTF2-like domain superfamily
AIL98147.1, AIL98790.1, AIL98963.1, AIM00005.1, AIM00057.1 -> Aldo/keto reductase family
lysM, AIL97893.1, AIL99219.1, AIL99220.1, AIL99221.1 -> Mixed, incl. Potassium ion binding, and Dioxygenase
AIL98704.1, AIL98705.1, AIL98707.1, AIL98710.1, AIL98711.1, AIL98777.1, AIM00397.1 -> Mixed, incl. Zinc-binding dehydrogenase, and Host cell
AIL98752.1, tam, AIL98793.1, AIL98794.1, AIL98795.1, AIL99209.1, AIL99211.1, crcB, fghA, AIL99214.1, AIL99215.1, AIL99216.1, AIM00795.1 -> Mixed, incl. Chloroalkane and chloroalkene degradation, and Methyltransferase domain
AIL99209.1, AIL99211.1, crcB, AIL99214.1, AIL99215.1 -> Mixed, incl. Pseudouridine synthase, RluC/RluD, and Inorganic anion transmembrane transport
AIL98632.1, AIL98714.1, AIL98715.1, AIL98716.1, AIL98717.1, tldD, AIL98725.1, AIL98765.1, cysN, cysD, cysH, AIL98769.1, AIL98770.1, AIL99025.1, AIL99293.1, cobA, AIL99295.1, AIL99296.1, AIL99297.1, AIL99298.1, AIL99624.1, hemF, bluB, cobT, cobS, cobD, AIL99812.1, cobB, cobA-2, AIL99815.1, cobO, cobN, AIL99827.1, cobQ, cysQ, AIM00589.1, cobT-2, cobS-2, hemH, cobM, AIM00862.1, AIM01219.1, AIM00863.1, AIM00864.1, cobH, cobG, AIM00867.1, hemA, hemC, AIM01018.1, hemJ, hemE -> Porphyrin and chlorophyll metabolism, and Sulfate assimilation
AIL98725.1, AIL98765.1, cysN, cysD, cysH, AIL98769.1, AIL98770.1, AIL99025.1, AIL99293.1, cobA, AIL99295.1, AIL99296.1, AIL99297.1, AIL99298.1, AIL99624.1, hemF, bluB, cobT, cobS, cobD, AIL99812.1, cobB, cobA-2, AIL99815.1, cobO, cobN, AIL99827.1, cobQ, cysQ, AIM00589.1, cobT-2, cobS-2, hemH, cobM, AIM00862.1, AIM01219.1, AIM00863.1, AIM00864.1, cobH, cobG, AIM00867.1, hemA, hemC, AIM01018.1, hemJ, hemE -> Porphyrin and chlorophyll metabolism, and Sulfate assimilation
AIL98725.1, AIL99025.1, AIL99624.1, hemF, bluB, cobT, cobS, cobD, AIL99812.1, cobB, cobA-2, AIL99815.1, cobO, cobN, AIL99827.1, cobQ, AIM00589.1, cobT-2, cobS-2, hemH, cobM, AIM00862.1, AIM01219.1, AIM00863.1, AIM00864.1, cobH, cobG, AIM00867.1, hemA, hemC, AIM01018.1, hemJ, hemE -> Porphyrin and chlorophyll metabolism
AIL99624.1, bluB, cobT, cobS, cobD, AIL99812.1, cobB, AIL99815.1, cobO, cobN, AIL99827.1, cobQ, AIM00589.1, cobT-2, cobS-2, cobM, AIM00862.1, AIM01219.1, AIM00863.1, AIM00864.1, cobH, cobG, AIM00867.1 -> Cobalamin metabolic process
bluB, cobT, cobS, cobD, AIL99812.1, cobB, AIL99815.1, AIL99827.1, cobQ, cobM, AIM00862.1, AIM01219.1, AIM00863.1, AIM00864.1, cobH, cobG, AIM00867.1 -> Cobalamin metabolic process
cobM, AIM00862.1, AIM01219.1, AIM00863.1, AIM00864.1, cobG, AIM00867.1 -> Tetrapyrrole methylase, and Sulfite reductase activity
cobT, cobS, cobD, AIL99812.1, AIL99827.1, cobQ -> Cobalamin biosynthesis
cobO, cobN, AIM00589.1, cobT-2, cobS-2 -> Cobaltochelatase activity, and cob(I)yrinic acid a,c-diamide adenosyltransferase activity
hemF, cobA-2, hemH, hemC, AIM01018.1, hemJ, hemE -> Heme biosynthetic process
cysN, cysD, cysH, AIL99293.1, cobA, AIL99295.1, AIL99296.1, AIL99297.1, AIL99298.1, cysQ -> Mixed, incl. Sulfate assimilation, and Ferrochelatase activity
cobA, AIL99295.1, AIL99296.1, AIL99297.1, AIL99298.1 -> Mixed, incl. Ferrochelatase activity, and Sulfite reductase activity
AIL98632.1, AIL98714.1, AIL98715.1, AIL98716.1, AIL98717.1, tldD -> Mixed, incl. PmbA/TldA metallopeptidase domain 1, and Monocarboxylic acid transport
ahcY, metB, AIL97995.1, AIL98020.1, AIL98168.1, cysK, AIL98211.1, AIL98265.1, metZ, AIL98596.1, AIL98645.1, thrB, pepN, cysS, pepA, AIL99070.1, AIL99217.1, AIL99304.1, cysE, AIL99488.1, bmt, AIL99840.1, AIL99841.1, AIL99842.1, AIL99843.1, AIL99844.1, AIL99845.1, AIL99847.1, AIL99850.1, AIL99851.1, AIL99852.1, AIL99853.1, AIL99854.1, AIL99855.1, AIL99856.1, AIL99857.1, AIL99959.1, metF, AIM00223.1, AIM00228.1, AIM00832.1, AIM00833.1, metN, AIM00920.1, metAA -> Mixed, incl. Cysteine and methionine metabolism, and Methanogenesis
ahcY, metB, AIL97995.1, AIL98168.1, cysK, AIL98265.1, metZ, AIL98596.1, AIL98645.1, thrB, pepN, cysS, pepA, AIL99070.1, AIL99217.1, AIL99304.1, cysE, AIL99488.1, bmt, AIL99843.1, AIL99844.1, AIL99845.1, AIL99847.1, AIL99850.1, AIL99851.1, AIL99852.1, AIL99853.1, AIL99854.1, AIL99855.1, AIL99856.1, AIL99857.1, AIL99959.1, metF, AIM00223.1, AIM00228.1, AIM00832.1, AIM00833.1, metN, AIM00920.1, metAA -> Mixed, incl. Cysteine and methionine metabolism, and Methanogenesis
ahcY, metB, AIL97995.1, AIL98168.1, cysK, AIL98265.1, metZ, AIL98596.1, thrB, pepN, cysS, pepA, AIL99070.1, AIL99304.1, cysE, AIL99488.1, bmt, AIL99845.1, AIL99854.1, AIL99959.1, metF, AIM00228.1, AIM00920.1, metAA -> Cysteine and methionine metabolism, and Macro domain-like
ahcY, metB, AIL98168.1, AIL98265.1, metZ, thrB, AIL99070.1, AIL99304.1, AIL99488.1, bmt, AIL99845.1, AIL99854.1, AIL99959.1, metF, AIM00228.1, AIM00920.1, metAA -> Cysteine and methionine metabolism
metB, metZ, AIL99070.1, AIL99304.1, AIL99488.1, bmt, AIL99845.1, AIL99854.1, metF, AIM00228.1, AIM00920.1, metAA -> Homoserine metabolic process, and Cobalamin binding
bmt, AIL99845.1, AIL99854.1, metF, AIM00920.1 -> Cobalamin binding, and Homocysteine-binding domain
metB, metZ, AIL99070.1, AIL99304.1, AIL99488.1, metAA -> Homoserine metabolic process
AIL97995.1, cysK, AIL98596.1, pepN, cysS, pepA, cysE -> Mixed, incl. Macro domain-like, and Cysteine biosynthetic process from serine
AIL98645.1, AIL99217.1, AIL99843.1, AIL99844.1, AIL99847.1, AIL99850.1, AIL99851.1, AIL99852.1, AIL99853.1, AIL99855.1, AIL99856.1, AIL99857.1, AIM00223.1 -> Mixed, incl. Methanogenesis, and Methylenetetrahydrofolate reductase (NAD(P)H) activity
AIL99851.1, AIL99852.1, AIL99853.1, AIL99855.1, AIL99856.1, AIL99857.1 -> Mixed, incl. Methylenetetrahydrofolate reductase (NAD(P)H) activity, and 2Fe-2S iron-sulfur cluster binding domain
atpB, atpE, atpC, atpD, atpG, atpA, atpH -> ATP synthesis
AIL98645.1, AIL99217.1, AIL99843.1, AIL99844.1, AIL99847.1, AIM00223.1 -> Methanogenesis, and Helix-turn-helix XRE-family like proteins
AIL98020.1, AIL98211.1, AIL99840.1, AIL99841.1, AIL99842.1 -> Mixed, incl. Aminotransferase class-V, and Peptidase complex
AIL97860.1, gabD, EM30135_1, AIL98059.1, AIL98280.1, AIL98810.1, AIL99252.1, AIL99253.1, AIL99305.1, AIL99693.1, soxR, AIL99777.1, AIL99778.1, AIL99779.1, AIL99836.1, AIM00211.1, AIM00212.1, AIM00396.1, rutR, hyuC, dhp, AIM00403.1, AIM00404.1, AIM00405.1, AIM00406.1, AIM00407.1, AIM00408.1, AIM00442.1, AIM00443.1, AIM00520.1, AIM00521.1, AIM00522.1, AIM00523.1, AIM00524.1, AIM00700.1, maiA, AIM00880.1, hmgA, AIM00882.1, hppD -> Mixed, incl. Tyrosine metabolism, and Monooxygenase activity
AIL97860.1, gabD, EM30135_1, AIL98059.1, AIL98280.1, AIL98810.1, AIL99252.1, AIL99253.1, AIL99305.1, AIL99693.1, soxR, AIL99777.1, AIL99778.1, AIL99779.1, AIL99836.1, AIM00211.1, AIM00212.1, AIM00442.1, AIM00443.1, AIM00700.1, maiA, AIM00880.1, hmgA, AIM00882.1, hppD -> Mixed, incl. Tyrosine metabolism, and Monooxygenase activity
AIL98059.1, AIL98280.1, AIL98810.1, AIL99252.1, AIL99253.1, AIL99305.1, AIL99693.1, soxR, AIL99836.1, AIM00211.1, AIM00212.1, AIM00442.1, AIM00443.1, AIM00700.1 -> Mixed, incl. Monooxygenase activity, and Xylene degradation
AIL98810.1, AIL99836.1, AIM00442.1, AIM00443.1, AIM00700.1 -> Xylene degradation, and Protein homotetramerization
